A KEGG organism pathway
Organism: Vibrio sabulosilitoris MAO6
Genes are placed on KEGG's reference pathway by orthology. The organism may not use every step.
Only part of this genome's gene assignments is listed here.

Reactions
  2-C-Methyl-D-erythritol 2,4-cyclodiphosphate => 1-Hydroxy-2-methyl-2-butenyl 4-diphosphate. 2-C-Methyl-D-erythritol 2,4-cyclodiphosphate + 2 Reduced ferredoxin <=> 1-Hydroxy-2-methyl-2-butenyl 4-diphosphate + H2O + 2 Oxidized ferredoxin (R08689, EC 1.17.7.1). Catalysed by (E)-4-hydroxy-3-methylbut-2-enyl-diphosphate synthase: ispG (MAO6_28870).
  2-C-Methyl-D-erythritol 2,4-cyclodiphosphate => 1-Hydroxy-2-methyl-2-butenyl 4-diphosphate. 1-Hydroxy-2-methyl-2-butenyl 4-diphosphate + H2O + Oxidized flavodoxin <=> 2-C-Methyl-D-erythritol 2,4-cyclodiphosphate + Reduced flavodoxin (R10859, EC 1.17.7.3). Catalysed by (E)-4-hydroxy-3-methylbut-2-enyl-diphosphate synthase: ispG.
  trans,trans-Farnesyl diphosphate => all-trans-Octaprenyl diphosphate. trans,trans-Farnesyl diphosphate + 5 Isopentenyl diphosphate <=> all-trans-Octaprenyl diphosphate + 5 Diphosphate (R09248, EC 2.5.1.90). Catalysed by octaprenyl-diphosphate synthase: ispB (MAO6_00250).

Name of this pathway: Terpenoid backbone biosynthesis - Vibrio sabulosilitoris MAO6
KEGG pathway vsb00900
Class: Metabolism > Metabolism of terpenoids and polyketides

Terpenoids, also known as isoprenoids, are a large class of natural products consisting of isoprene (C5) units. There are two biosynthetic pathways, the mevalonate pathway and the non-mevalonate pathway or the MEP/DOXP pathway, for the terpenoid building blocks: isopentenyl diphosphate (IPP) and dimethylallyl diphosphate (DMAPP). The action of prenyltransferases then generates higher-order building blocks: geranyl diphosphate (GPP), farsenyl diphosphate (FPP), and geranylgeranyl diphosphate (GGPP), which are the precursors of monoterpenoids (C10), sesquiterpenoids (C15), and diterpenoids (C20), respectively. Condensation of these building blocks gives rise to the precursors of sterols (C30) and carotenoids (C40). The MEP/DOXP pathway is absent in higher animals and fungi, but in green plants the MEP/DOXP and mevalonate pathways co-exist in separate cellular compartments. The MEP/DOXP pathway, operating in the plastids, is responsible for the formation of essential oil monoterpenes and linalyl acetate, some sesquiterpenes, diterpenes, and carotenoids and phytol. The mevalonate pathway, operating in the cytosol, gives rise to triterpenes, sterols, and most sesquiterpenes.
